A KEGG organism pathway
Organism: Chryseobacterium joostei (Prokaryotes > Bacteria > Bacteroidota > Chryseobacterium)
The steps and any description are KEGG's general ones. This genome's genes are matched to them by orthology.

Genes:
* EG359_06885: undecaprenyl/decaprenyl-phosphate alpha-N-acetylglucosaminyl 1-phosphate transferase [K02851; EC 2.7.8.33, 2.7.8.35]
* EG359_12945: undecaprenyl/decaprenyl-phosphate alpha-N-acetylglucosaminyl 1-phosphate transferase [K02851; EC 2.7.8.33, 2.7.8.35]
* EG359_16230: MBOAT family protein [K19294]
* EG359_03410: serine acetyltransferase [K00640; EC 2.3.1.30]
* EG359_16175: serine acetyltransferase [K00640; EC 2.3.1.30]

Name of this pathway: Exopolysaccharide biosynthesis - Chryseobacterium joostei
KEGG pathway cjt00543
Class: Metabolism > Glycan biosynthesis and metabolism
